Organism: Digitaria exilis
Source: MapMan bin assignment (PLAZA 5.0)

Genes assigned to this bin (5):
Dexi3B01G0020000, Dexi3A01G0019470, Dexi2A01G0009530, Dexi2B01G0008790, Dexi2A01G0005370

MapMan bin: Protein modification > S-nitrosylation > protein-S-nitrosothiol reductase (TRX5)
Identifier: 18.7.2
Parent bin: Protein modification > S-nitrosylation
